Organism: Poecilia formosa. Proteins placed by automatic annotation (unreviewed entries).

Member: ribonucleoside-diphosphate reductase (EC 1.17.4.1). Genes: ENSPFOG00000004853.1 (A0A087XGV5), ENSPFOG00000009903.1 (A0A087XVR3)
  a 2'-deoxyribonucleoside 5'-diphosphate + [thioredoxin]-disulfide + H2O = a ribonucleoside 5'-diphosphate + [thioredoxin]-dithiol [RHEA:23252]

Pathway: DNA replication (genetic information processing) in Poecilia formosa.
